Organism: Kibdelosporangium aridum. Proteins placed by automatic annotation (unreviewed entries).

Sub-pathway: N-formimidoyl-L-glutamate from L-histidine
Step 1 of 3: histidine ammonia-lyase (EC 4.3.1.3). Genes: SAMN05661093_02178 (A0A1Y5XBY8)
  L-histidine = trans-urocanate + NH4(+) [RHEA:21232]
Step 2 of 3: urocanate hydratase (EC 4.2.1.49). Genes: hutU (SAMN05661093_02177, A0A1W2CKF5)
  4-imidazolone-5-propanoate = trans-urocanate + H2O [RHEA:13101]
Step 3 of 3: imidazolonepropionase (EC 3.5.2.7). Genes: hutI (SAMN05661093_02174, A0A1Y5XBW2)
  4-imidazolone-5-propanoate + H2O = N-formimidoyl-L-glutamate [RHEA:23660]

Pathway: L-histidine degradation into L-glutamate (amino-acid degradation) in Kibdelosporangium aridum.
